Glycerolipid metabolism in Geococcyx californianus

Class: Lipid metabolism. Proteins placed by automatic annotation (unreviewed entries).

Member: diacylglycerol kinase (ATP) (EC 2.7.1.107). Genes: Dgkq (GEOCAL_R12846, A0A7K4JL23)
  a 1,2-diacyl-sn-glycerol + ATP = a 1,2-diacyl-sn-glycero-3-phosphate + ADP + H(+) [RHEA:10272]
  1,2-di-(9Z-octadecenoyl)-sn-glycerol + ATP = 1,2-di-(9Z-octadecenoyl)-sn-glycero-3-phosphate + ADP + H(+) [RHEA:40327]
Member: diacylglycerol kinase (ATP) (EC 2.7.1.107); alkylglycerol kinase (EC 2.7.1.93). Genes: Dgkz (GEOCAL_R00429, A0A7K4JK10)
  a 1,2-diacyl-sn-glycerol + ATP = a 1,2-diacyl-sn-glycero-3-phosphate + ADP + H(+) [RHEA:10272]
  1,2-di-(9Z-octadecenoyl)-sn-glycerol + ATP = 1,2-di-(9Z-octadecenoyl)-sn-glycero-3-phosphate + ADP + H(+) [RHEA:40327]
  1-octadecanoyl-2-(5Z,8Z,11Z,14Z-eicosatetraenoyl)-sn-glycerol + ATP = 1-octadecanoyl-2-(5Z,8Z,11Z,14Z-eicosatetraenoyl)-sn-glycero-3-phosphate + ADP + H(+) [RHEA:40323]
  1,2-didecanoyl-sn-glycerol + ATP = 1,2-didecanoyl-sn-glycero-3-phosphate + ADP + H(+) [RHEA:43428]
  1-O-alkyl-2-acyl-sn-glycerol + ATP = 1-O-alkyl-2-acyl-sn-glycero-3-phosphate + ADP + H(+) [RHEA:44072]
  a 1-O-alkyl-sn-glycerol + ATP = a 1-O-alkyl-sn-glycero-3-phosphate + ADP + H(+) [RHEA:16937]
  1-O-hexadecyl-2-acetyl-sn-glycerol + ATP = 1-O-hexadecyl-2-acetyl-sn-glycero-3-phosphate + ADP + H(+) [RHEA:41676]
  1-O-hexadecyl-sn-glycerol + ATP = 1-O-hexadecyl-sn-glycero-3-phosphate + ADP + H(+) [RHEA:41672]
  1-O-hexadecyl-2-(5Z,8Z,11Z,14Z-eicosatetraenoyl)-sn-glycerol + ATP = 1-O-hexadecyl-2-(5Z,8Z,11Z,14Z-eicosatetraenoyl)-sn-glycero-3-phosphate + ADP + H(+) [RHEA:40403]
  1-hexadecanoyl-2-(9Z-octadecenoyl)-sn-glycerol + ATP = 1-hexadecanoyl-2-(9Z-octadecenoyl)-sn-glycero-3-phosphate + ADP + H(+) [RHEA:43416]
  1-O-hexadecyl-2-(9Z-octadecenoyl)-sn-glycerol + ATP = 1-O-hexadecyl-2-(9Z-octadecenoyl)-sn-glycero-3-phosphate + ADP + H(+) [RHEA:40407]
  1-hexadecanoyl-2-(5Z,8Z,11Z,14Z-eicosatetraenoyl)-sn-glycerol + ATP = 1-hexadecanoyl-2-(5Z,8Z,11Z,14Z-eicosatetraenoyl)-sn-glycero-3-phosphate + ADP + H(+) [RHEA:40335]
  1-eicosanoyl-2-(5Z,8Z,11Z,14Z)-eicosatetraenoyl-sn-glycerol + ATP = 1-eicosanoyl-2-(5Z,8Z,11Z,14Z)-eicosatetraenoyl-sn-glycero-3-phosphate + ADP + H(+) [RHEA:40331]
  1,2-di-(5Z,8Z,11Z,14Z)-eicosatetraenoyl-sn-glycerol + ATP = 1,2-di-(5Z,8Z,11Z,14Z)-eicosatetraenoyl-sn-glycero-3-phosphate + ADP + H(+) [RHEA:40351]
  1-octadecanoyl-2-(9Z-octadecenoyl)-sn-glycerol + ATP = 1-octadecanoyl-2-(9Z-octadecenoyl)-sn-glycero-3-phosphate + ADP + H(+) [RHEA:43424]
  1-octadecanoyl-2-(4Z,7Z,10Z,13Z,16Z,19Z-docosahexaenoyl)-sn-glycerol + ATP = 1-octadecanoyl-2-(4Z,7Z,10Z,13Z,16Z,19Z-docosahexaenoyl)-sn-glycero-3-phosphate + ADP + H(+) [RHEA:40359]
  1,2-ditetradecanoyl-sn-glycerol + ATP = 1,2-ditetradecanoyl-sn-glycero-3-phosphate + ADP + H(+) [RHEA:43444]
  1-(9Z-octadecenoyl)-2-hexadecanoyl-sn-glycerol + ATP = 1-(9Z)-octadecenoyl-2-hexadecanoyl-sn-glycero-3-phosphate + ADP + H(+) [RHEA:43420]
Member: diacylglycerol kinase (ATP) (EC 2.7.1.107). Genes: Dgke (GEOCAL_R06801, A0A7K4IVU1)
  a 1,2-diacyl-sn-glycerol + ATP = a 1,2-diacyl-sn-glycero-3-phosphate + ADP + H(+) [RHEA:10272]
  1,2-di-(9Z-octadecenoyl)-sn-glycerol + ATP = 1,2-di-(9Z-octadecenoyl)-sn-glycero-3-phosphate + ADP + H(+) [RHEA:40327]
  1-octadecanoyl-2-(9Z,12Z)-octadecadienoyl-sn-glycerol + ATP = 1-octadecanoyl-2-(9Z,12Z-octadecadienoyl)-sn-glycero-3-phosphate + ADP + H(+) [RHEA:40339]
  1-eicosanoyl-2-(5Z,8Z,11Z,14Z)-eicosatetraenoyl-sn-glycerol + ATP = 1-eicosanoyl-2-(5Z,8Z,11Z,14Z)-eicosatetraenoyl-sn-glycero-3-phosphate + ADP + H(+) [RHEA:40331]
  1,2-di-(5Z,8Z,11Z,14Z)-eicosatetraenoyl-sn-glycerol + ATP = 1,2-di-(5Z,8Z,11Z,14Z)-eicosatetraenoyl-sn-glycero-3-phosphate + ADP + H(+) [RHEA:40351]
  1-hexadecanoyl-2-(5Z,8Z,11Z,14Z-eicosatetraenoyl)-sn-glycerol + ATP = 1-hexadecanoyl-2-(5Z,8Z,11Z,14Z-eicosatetraenoyl)-sn-glycero-3-phosphate + ADP + H(+) [RHEA:40335]
  1,2-di-(9Z,12Z-octadecadienoyl)-sn-glycerol + ATP = 1,2-di-(9Z,12Z-octadecadienoyl)-sn-glycero-3-phosphate + ADP + H(+) [RHEA:40355]
Member: diacylglycerol kinase (ATP) (EC 2.7.1.107). Genes: Dgkd (GEOCAL_R09303, A0A7K4ISW3), Dgkh (GEOCAL_R11016, A0A7K4J3X9)
  1,2-di-(9Z-octadecenoyl)-sn-glycerol + ATP = 1,2-di-(9Z-octadecenoyl)-sn-glycero-3-phosphate + ADP + H(+) [RHEA:40327]
  a 1,2-diacyl-sn-glycerol + ATP = a 1,2-diacyl-sn-glycero-3-phosphate + ADP + H(+) [RHEA:10272]
Member: diacylglycerol kinase (ATP) (EC 2.7.1.107). Genes: Dgki (GEOCAL_R01836, A0A7K4IYN3)
  1,2-di-(9Z-octadecenoyl)-sn-glycerol + ATP = 1,2-di-(9Z-octadecenoyl)-sn-glycero-3-phosphate + ADP + H(+) [RHEA:40327]
  a 1,2-diacyl-sn-glycerol + ATP = a 1,2-diacyl-sn-glycero-3-phosphate + ADP + H(+) [RHEA:10272]
  1-octadecanoyl-2-(5Z,8Z,11Z,14Z-eicosatetraenoyl)-sn-glycerol + ATP = 1-octadecanoyl-2-(5Z,8Z,11Z,14Z-eicosatetraenoyl)-sn-glycero-3-phosphate + ADP + H(+) [RHEA:40323]
